D-Amino acid metabolism - Vescimonas fastidiosa
KEGG pathway vfa00470
Organism: Vescimonas fastidiosa (Prokaryotes > Bacteria > Clostridia > Vescimonas)
Derived from the reference map by orthology, which does not show that the pathway is active here.
Class: Metabolism > Metabolism of other amino acids

Reactions:
- L-Histidine <=> D-Histidine (R12313, EC 5.1.1.24). Catalysed by histidine racemase: MM35RIKEN_15870.
- L-Alanine <=> D-Alanine (R00401, EC 5.1.1.1). Catalysed by alanine racemase: alr1 (MM35RIKEN_01620).
- D-Alanine => D-Alanyl-D-alanine. ATP + 2 D-Alanine <=> ADP + Orthophosphate + D-Alanyl-D-alanine (R01150, EC 6.3.2.4). Catalysed by D-alanine-D-alanine ligase: ddlA (MM35RIKEN_11860).
- L-Aspartate <=> D-Aspartate (R00491, EC 5.1.1.13). Catalysed by aspartate racemase: MM35RIKEN_11650.
- D-Glutamate => UDP-N-acetylmuramoyl-L-alanyl-D-glutamate. ATP + UDP-N-acetylmuramoyl-L-alanine + D-Glutamate <=> ADP + Orthophosphate + UDP-N-acetylmuramoyl-L-alanyl-D-glutamate (R02783, EC 6.3.2.9). Catalysed by UDP-N-acetylmuramoylalanine--D-glutamate ligase: murD (MM35RIKEN_06710).
- L-Glutamate <=> D-Glutamate (R00260, EC 5.1.1.3). Catalysed by glutamate racemase: murI (MM35RIKEN_18880).
- L-Ornithine <=> D-Ornithine (R00672, EC 5.1.1.12). Catalysed by ornithine racemase: MM35RIKEN_15430.
- D-Lysine <=> (2R,5S)-2,5-Diaminohexanoate (R02852, EC 5.4.3.3). Catalysed by beta-lysine 5,6-aminomutase alpha subunit: MM35RIKEN_07330; beta-lysine 5,6-aminomutase beta subunit: MM35RIKEN_07320.
